Glyoxylate and dicarboxylate metabolism - Burkholderia aenigmatica
KEGG pathway baen00630
Organism: Burkholderia aenigmatica (Prokaryotes > Bacteria > Betaproteobacteria > Burkholderia)
Projected from a reference pathway through KEGG orthologs, so not all of it need apply to this organism.
Class: Metabolism > Carbohydrate metabolism

[Glyoxylate cycle (module M00012, complete in this genome)]
1) Acetyl-CoA + Oxaloacetate <=> Citrate. Citrate + CoA <=> Acetyl-CoA + H2O + Oxaloacetate (R00351, EC 2.3.3.1). Catalysed by citrate synthase: gltA (L3V59_34660), L3V59_23300.
2) Citrate <=> cis-Aconitate. Citrate <=> cis-Aconitate + H2O (R01325, EC 4.2.1.3). Catalysed by aconitate hydratase: acnA (L3V59_34605); aconitate hydratase 2 / 2-methylisocitrate dehydratase: acnB (L3V59_23415).
3) cis-Aconitate <=> Isocitrate. Isocitrate <=> cis-Aconitate + H2O (R01900, EC 4.2.1.3). Catalysed by aconitate hydratase: acnA; aconitate hydratase 2 / 2-methylisocitrate dehydratase: acnB.
4) Isocitrate => Glyoxylate. Isocitrate <=> Succinate + Glyoxylate (R00479, EC 4.1.3.1). Catalysed by isocitrate/methylisocitrate lyase: aceA (L3V59_11675), L3V59_25995.
5) Acetyl-CoA + Glyoxylate <=> (S)-Malate. (S)-Malate + CoA <=> Acetyl-CoA + H2O + Glyoxylate (R00472, EC 2.3.3.9). Catalysed by malate synthase: aceB (L3V59_11695), L3V59_29200.
6) (S)-Malate <=> Oxaloacetate. (S)-Malate + NAD+ <=> Oxaloacetate + NADH + H+ (R00342, EC 1.1.1.37). Catalysed by malate dehydrogenase: L3V59_34625.

[Further reactions]
- Acetyl-CoA => Acetoacetyl-CoA. 2 Acetyl-CoA <=> CoA + Acetoacetyl-CoA (R00238, EC 2.3.1.9). Catalysed by acetyl-CoA C-acetyltransferase: L3V59_36395, L3V59_37560, L3V59_38050, L3V59_10180, L3V59_10870, L3V59_15880, L3V59_19870, L3V59_20825, L3V59_21810, L3V59_21840.
- Acetoacetyl-CoA => (R)-3-Hydroxybutanoyl-CoA. (R)-3-Hydroxybutanoyl-CoA + NADP+ <=> Acetoacetyl-CoA + NADPH + H+ (R01977, EC 1.1.1.36). Catalysed by acetoacetyl-CoA reductase: phbB (L3V59_44045), L3V59_10175, phbB (L3V59_15875).
- 2-Phosphoglycolate => Glycolate. 2-Phosphoglycolate + H2O <=> Glycolate + Orthophosphate (R01334, EC 3.1.3.18). Catalysed by phosphoglycolate phosphatase: L3V59_02465, L3V59_05540, L3V59_24065, L3V59_24710.
- Glycolate + Oxygen <=> Glyoxylate + Hydrogen peroxide (R00475, EC 1.1.3.15). Catalysed by glycolate dehydrogenase FAD-linked subunit: L3V59_03530; glycolate dehydrogenase FAD-binding subunit: glcE (L3V59_03525), glcE (L3V59_29185); glycolate dehydrogenase iron-sulfur subunit: glcF (L3V59_03520), glcF (L3V59_29190).
- Hydrogen peroxide => Oxygen. 2 Hydrogen peroxide <=> Oxygen + 2 H2O (R00009, EC 1.11.1.6). Catalysed by catalase: L3V59_00100, L3V59_29830.
- Glycine => L-Serine. 5,10-Methylenetetrahydrofolate + Glycine + H2O <=> Tetrahydrofolate + L-Serine (R00945, EC 2.1.2.1). Catalysed by glycine hydroxymethyltransferase: L3V59_31440, L3V59_26190.
- Hydroxypyruvate => D-Glycerate. D-Glycerate + NAD+ <=> Hydroxypyruvate + NADH + H+ (R01388, EC 1.1.1.29, 1.1.1.81). Catalysed by glycerate dehydrogenase: L3V59_09300; glyoxylate/hydroxypyruvate/2-ketogluconate reductase: L3V59_05495, L3V59_09800; glyoxylate/hydroxypyruvate reductase: L3V59_32570, L3V59_16930.
- Hydroxypyruvate => D-Glycerate. D-Glycerate + NADP+ <=> Hydroxypyruvate + NADPH + H+ (R01392, EC 1.1.1.79, 1.1.1.81). Catalysed by glyoxylate/hydroxypyruvate/2-ketogluconate reductase: L3V59_05495, L3V59_09800; glyoxylate/hydroxypyruvate reductase: L3V59_32570, L3V59_16930.
- Glycine => Ammonia. Glycine + Tetrahydrofolate + NAD+ <=> 5,10-Methylenetetrahydrofolate + Ammonia + CO2 + NADH + H+ (R01221, EC 1.4.1.27). Catalysed by glycine cleavage system P protein (glycine dehydrogenase): gcvP (L3V59_00755); dihydrolipoyl dehydrogenase: lpdA (L3V59_06680), lpdA (L3V59_08205), lpdA (L3V59_12220); glycine cleavage system T protein (aminomethyltransferase): gcvT (L3V59_00765); glycine cleavage system H protein: gcvH (L3V59_00760).
- Glyoxylate => 2-Hydroxy-3-oxopropanoate. 2 Glyoxylate <=> 2-Hydroxy-3-oxopropanoate + CO2 (R00013, EC 4.1.1.47). Catalysed by tartronate-semialdehyde synthase: gcl (L3V59_10630).
- Formate <=> CO2. Formate + NAD+ <=> H+ + CO2 + NADH (R00519, EC 1.17.1.9). Catalysed by formate dehydrogenase: L3V59_35360; formate dehydrogenase major subunit: fdnG (L3V59_34895), fdhF (L3V59_05115); formate dehydrogenase iron-sulfur subunit: fdxH (L3V59_34900), L3V59_05120; formate dehydrogenase subunit delta: L3V59_05110; formate dehydrogenase subunit gamma: L3V59_34905, L3V59_05125.
- Glycolaldehyde <=> Glycolate. Glycolaldehyde + NAD+ + H2O <=> Glycolate + NADH + H+ (R01333, EC 1.2.1.21). Catalysed by lactaldehyde dehydrogenase / glycolaldehyde dehydrogenase: aldA (L3V59_30965).
- Glycolate <=> Glyoxylate. Glycolate + NADP+ <=> Glyoxylate + NADPH + H+ (R00465, EC 1.1.1.79). Catalysed by glyoxylate/hydroxypyruvate/2-ketogluconate reductase: L3V59_05495, L3V59_09800; glyoxylate/hydroxypyruvate reductase: L3V59_32570, L3V59_16930.
- Glycolate => Glyoxylate. Glycolate + Acceptor <=> Glyoxylate + Reduced acceptor (R00476, EC 1.1.99.14). Catalysed by glycolate dehydrogenase FAD-linked subunit: L3V59_03530; glycolate dehydrogenase FAD-binding subunit: glcE; glycolate dehydrogenase iron-sulfur subunit: glcF.
- Glycolate <=> Glyoxylate. Glycolate + NAD+ <=> Glyoxylate + NADH + H+ (R00717, EC 1.1.1.29). Catalysed by glycerate dehydrogenase: L3V59_09300.
- L-Glutamate => L-Glutamine. ATP + L-Glutamate + Ammonia <=> ADP + Orthophosphate + L-Glutamine (R00253, EC 6.3.1.2). Catalysed by glutamine synthetase: glnA (L3V59_12295), L3V59_12395, L3V59_17100, L3V59_24895.
- Hydroxypyruvate <=> 2-Hydroxy-3-oxopropanoate (R01394, EC 5.3.1.22). Catalysed by hydroxypyruvate isomerase: hyi (L3V59_10635).
- D-Glycerate <=> 2-Hydroxy-3-oxopropanoate. D-Glycerate + NAD+ <=> 2-Hydroxy-3-oxopropanoate + NADH + H+ (R01745, EC 1.1.1.60). Catalysed by 2-hydroxy-3-oxopropionate reductase: L3V59_10640.
- D-Glycerate <=> 2-Hydroxy-3-oxopropanoate. D-Glycerate + NADP+ <=> 2-Hydroxy-3-oxopropanoate + NADPH + H+ (R01747, EC 1.1.1.60). Catalysed by 2-hydroxy-3-oxopropionate reductase: L3V59_10640.
- D-Glycerate => 2-Phospho-D-glycerate. D-Glycerate + ATP <=> 2-Phospho-D-glycerate + ADP (R08572, EC 2.7.1.165). Catalysed by glycerate 2-kinase: L3V59_10990.
- Acetate => Acetyl-CoA. ATP + Acetate + CoA <=> AMP + Diphosphate + Acetyl-CoA (R00235, EC 6.2.1.1). Catalysed by acetyl-CoA synthetase: L3V59_37810, L3V59_38060, L3V59_07060, acs (L3V59_12605), L3V59_25325, acs (L3V59_26540).
- 4-Hydroxy-2-oxoglutarate <=> Pyruvate + Glyoxylate (R00470, EC 4.1.3.42). Catalysed by 2-dehydro-3-deoxyphosphogluconate aldolase / (4S)-4-hydroxy-2-oxoglutarate aldolase: eda (L3V59_03135).
- N-Formylderivatives => Formate. Formamide + H2O <=> Formate + Ammonia (R00524, EC 3.5.1.49). Catalysed by formamidase: L3V59_37615, L3V59_40150.
- N-Formylderivatives => Formate. N-Formyl-L-glutamate + H2O <=> Formate + L-Glutamate (R00525, EC 3.5.1.68). Catalysed by N-formylglutamate deformylase: hutG (L3V59_12405).
- N-Formylderivatives => Formate. 10-Formyltetrahydrofolate + H2O <=> Formate + Tetrahydrofolate (R00944, EC 3.5.1.10). Catalysed by formyltetrahydrofolate deformylase: purU (L3V59_16010), purU (L3V59_26125).
- N-Formylderivatives => Formate. L-Formylkynurenine + H2O <=> Formate + L-Kynurenine (R01959, EC 3.5.1.9). Catalysed by arylformamidase: L3V59_09320, L3V59_29495; arylformamidase: kynB (L3V59_14835).
- meso-Tartaric acid <=> 2-Hydroxy-3-oxosuccinate. meso-Tartaric acid + NAD+ <=> 2-Hydroxy-3-oxosuccinate + NADH + H+ (R02545, EC 1.1.1.93). Catalysed by tartrate dehydrogenase/decarboxylase / D-malate dehydrogenase: L3V59_29380.
- (R,R)-Tartaric acid <=> 2-Hydroxy-3-oxosuccinate. (R,R)-Tartaric acid + NAD+ <=> 2-Hydroxy-3-oxosuccinate + NADH + H+ (R06180, EC 1.1.1.93). Catalysed by tartrate dehydrogenase/decarboxylase / D-malate dehydrogenase: L3V59_29380.

[Modules complete in this genome]
- Glyoxylate cycle (M00012)
- Glycine cleavage system (M00621)
